Pathway: Homologous recombination - Allorhizobium ampelinum
KEGG pathway avi03440
Organism: Allorhizobium ampelinum (Prokaryotes > Bacteria > Alphaproteobacteria > Allorhizobium)
Derived from the reference map by orthology, which does not show that the pathway is active here.
Class: Genetic Information Processing > Replication and repair

Homologous recombination (HR) is essential for the accurate repair of DNA double-strand breaks (DSBs), potentially lethal lesions. HR takes place in the late S-G2 phase of the cell cycle and involves the generation of a single-stranded region of DNA, followed by strand invasion, formation of a Holliday junction, DNA synthesis using the intact strand as a template, branch migration and resolution. It is investigated that RecA/Rad51 family proteins play a central role. The breast cancer susceptibility protein Brca2 and the RecQ helicase BLM (Bloom syndrome mutated) are tumor suppressors that maintain genome integrity, at least in part, through HR.

[Genes]
  recJ (Avi_2280): single-stranded-DNA-specific exonuclease [K07462; EC 3.1.-.-]
  ssb (Avi_2382): single-strand DNA binding protein [K03111]
  recF (Avi_0311): DNA replication and repair protein [K03629]
  recO (Avi_1452): DNA repair protein RecO [K03584]
  recR (Avi_0156): DNA recombination protein [K06187]
  recA (Avi_2558): RecA protein [K03553]
  polA (Avi_0299): DNA polymerase I [K02335; EC 2.7.7.7]
  ruvA (Avi_3605): Holliday junction DNA helicase RuvA [K03550]
  ruvB (Avi_3609): Holliday junction DNA helicase RuvB [K03551; EC 5.6.2.4]
  ruvC (Avi_3604): Holliday Junction Resolvase RuvC [K01159; EC 3.1.21.10]
  recG (Avi_2363): ATP-dependent DNA helicase RecG [K03655; EC 5.6.2.4]
  Avi_7034: hypothetical cytosolic protein [K03655; EC 5.6.2.4]
  dnaE (Avi_1742): DNA polymerase III alpha chain [K02337; EC 2.7.7.7]
  dnaN (Avi_0351): DNA polymerase III beta subunit [K02338; EC 2.7.7.7]
  dnaN (Avi_6154): DNA polymerase III beta subunit [K02338; EC 2.7.7.7]
  dnaX (Avi_0110): DNA polymerase III subunits gamma and tau [K02343; EC 2.7.7.7]
  holA (Avi_4384): DNA polymerase III, delta subunit [K02340; EC 2.7.7.7]
  holB (Avi_2156): DNA polymerase III delta prime subunit [K02341; EC 2.7.7.7]
  Avi_3376: polymerase epsilon subunit [K02342; EC 2.7.7.7]
  dnaQ (Avi_0006): DNA polymerase III epsilon chain [K02342; EC 2.7.7.7]
  Avi_2865: DNA polymerase III epsilon subunit-like 3-5 exonuclease [K02342; EC 2.7.7.7]
  Avi_1546: conserved hypothetical protein [K02339; EC 2.7.7.7]
  priA (Avi_4112): primosomal protein N' [K04066; EC 5.6.2.4]
